spermidine biosynthesis I

Organism: Manihot esculenta
Source: CassavaCyc table of unknown date (computationally predicted pathway/genome database)

Identifier: BSUBPOLYAMSYN-PWY
Synonyms: arginine degradation to spermidine; spermidine biosynthesis
Pathway class: Spermidine Biosynthesis
Part of: L-methionine salvage cycle I (bacteria and plants); superpathway of polyamine biosynthesis II
Linked pathways: putrescine -> putrescine biosynthesis I -> putrescine biosynthesis III; S-adenosyl-L-methionine -> S-adenosyl-L-methionine biosynthesis
Evidence in the reference record: experimental

Summary (from the reference record of this pathway):
General Information: The polyamines (the most common of which are putrescine, spermidine and spermine) are a group of positively charged organic polycations that are involved in many biological processes, including binding to nucleic acids, stabilizing membranes, and stimulating several enzymes. In plants, polyamines have been involved in senescence and morphogenesis [PMID 11537482]. Their specific molecular functions in vivo are however not yet fully understood. putrescine and spermidine are found in all life forms, and spermine is found mostly in eukaryotes. spermidine is formed by the addition of a propylamine moiety to putrescine, catalyzed by an aminopropyltransferase termed spermidine synthase. The propylamine group is transferred from S-adenosyl 3-(methylthio)propylamine, which is produced by the action of the pyruvoyl-containing enzyme adenosylmethionine decarboxylase. The other product of the aminopropyltransferase reaction is S-methyl-5'-thioadenosine (MTA), which is recycled back to L-methionine.

Steps:
1. S-adenosyl-L-methionine + H+ => S-adenosyl 3-(methylsulfanyl)propylamine + CO2 (EC 4.1.1.50; SAMDECARB-RXN)
   enzyme: S-adenosylmethionine decarboxylase, encoded by Manes.01G106600, Manes.02G063500, Manes.03G187700, Manes.06G077000, Manes.14G094000, Manes.14G114100, Manes.15G020400
2. putrescine + S-adenosyl 3-(methylsulfanyl)propylamine => H+ + spermidine + S-methyl-5'-thioadenosine (EC 2.5.1.16; SPERMIDINESYN-RXN)
   enzyme: spermidine synthase, encoded by Manes.03G052500, Manes.03G070200, Manes.06G103200, Manes.06G158700, Manes.12G030300, Manes.13G031400, Manes.14G017500, Manes.14G061900, Manes.14G067700, Manes.16G084600

Genes (17): Manes.01G106600, Manes.02G063500, Manes.03G187700, Manes.06G077000, Manes.14G094000, Manes.14G114100, Manes.15G020400, Manes.03G052500, Manes.03G070200, Manes.06G103200, Manes.06G158700, Manes.12G030300, Manes.13G031400, Manes.14G017500, Manes.14G061900, Manes.14G067700, Manes.16G084600
